Glycerol degradation via glycerol kinase pathway in Glycomyces artemisiae

Class: Polyol metabolism. Proteins placed by automatic annotation (unreviewed entries).

Sub-pathway: sn-glycerol 3-phosphate from glycerol
Step 1 of 1: glycerol kinase (EC 2.7.1.30). Genes: glpK (B0I28_11466, A0A2T0UA52)
  glycerol + ATP = sn-glycerol 3-phosphate + ADP + H(+) [RHEA:21644]
